Organism: Rattus norvegicus

Ligands in cell-cell communication lists:
1. Myoc (Myocilin): listed by ConnectomeDB2025; inferred from the human pair; PMID 19188438
2. Wnt1: listed by ConnectomeDB2025; inferred from the human pair; PMID 21752258
3. Wnt10a: listed by ConnectomeDB2025; inferred from the human pair; PMID 28733458
4. Wnt2: listed by ConnectomeDB2025; inferred from the human pair; PMID 10557084
5. Wnt3: listed by ConnectomeDB2025; inferred from the human pair; PMID 10557084, 28733458
6. Wnt3a: listed by ConnectomeDB2025; inferred from the human pair; PMID 10557084, 25605717, 28733458
7. Wnt4 (Protein Wnt-4): listed by ConnectomeDB2025; inferred from the human pair; PMID 31216173
8. Wnt5a (Protein Wnt-5a): listed by ConnectomeDB2025; inferred from the human pair; PMID 25605717
9. Wnt5b: listed by ConnectomeDB2025; inferred from the human pair; PMID 25605717
10. Wnt7a: listed by ConnectomeDB2025; inferred from the human pair; PMID 28733458
11. Wnt7b: listed by ConnectomeDB2025; inferred from the human pair; PMID 15923619, 28733458
12. Wnt9a: listed by ConnectomeDB2025; inferred from the human pair; PMID 28733458

Receptor: Fzd1
Protein name: Frizzled-1